alpha-Linolenic acid metabolism - Persicobacter psychrovividus
KEGG pathway ppsv00592
Organism: Persicobacter psychrovividus (Prokaryotes > Bacteria > Bacteroidota > Persicobacter)
The steps and any description are KEGG's general ones. This genome's genes are matched to them by orthology.
Class: Metabolism > Lipid metabolism

## Reactions
3-Oxo-OPC8-CoA => OPC6-CoA. OPC6-CoA + Acetyl-CoA <=> CoA + 3-Oxo-OPC8-CoA (R07891, EC 2.3.1.16). Catalysed by acetyl-CoA acyltransferase: PEPS_00560.
3-Oxo-OPC6-CoA => OPC4-CoA. OPC4-CoA + Acetyl-CoA <=> CoA + 3-Oxo-OPC6-CoA (R07895, EC 2.3.1.16). Catalysed by acetyl-CoA acyltransferase: PEPS_00560.
3-Oxo-OPC4-CoA => (+)-7-Isojasmonic acid CoA. (+)-7-Isojasmonic acid CoA + Acetyl-CoA <=> CoA + 3-Oxo-OPC4-CoA (R07899, EC 2.3.1.16). Catalysed by acetyl-CoA acyltransferase: PEPS_00560.
